Organism: Catellatospora coxensis. Proteins placed by automatic annotation (unreviewed entries).

Sub-pathway: sn-glycerol 3-phosphate from glycerol
Step 1 of 1: glycerol kinase (EC 2.7.1.30). Genes: glpK (Cco03nite_71560, A0A8J3PAM5)
  glycerol + ATP = sn-glycerol 3-phosphate + ADP + H(+) [RHEA:21644]

Pathway: glycerol degradation via glycerol kinase pathway (polyol metabolism) in Catellatospora coxensis.
